Malonyl-CoA biosynthesis in Puccinia graminis f. sp. tritici

Class: Lipid metabolism. Proteins placed by automatic annotation (unreviewed entries).

Sub-pathway: malonyl-CoA from acetyl-CoA
Step 1 of 1: biotin carboxylase (EC 6.3.4.14); acetyl-CoA carboxylase (EC 6.4.1.2). Genes: ACC1_3 (PGT21_004092, A0A5B0MSW2), ACC1_2 (PGT21_003687, A0A5B0MZW3)
  N(6)-biotinyl-L-lysyl-[protein] + hydrogencarbonate + ATP = N(6)-carboxybiotinyl-L-lysyl-[protein] + ADP + phosphate + H(+) [RHEA:13501]
  hydrogencarbonate + acetyl-CoA + ATP = malonyl-CoA + ADP + phosphate + H(+) [RHEA:11308]
